Organism: Lupinus albus
Source: MapMan bin assignment (PLAZA 5.0)

Genes assigned to this bin (1):
- Lalb_Chr10g0103681

MapMan bin: Protein translocation > chloroplast > inner envelope TIC translocation system > translocation channel (Tic110)
Identifier: 23.1.3.2
Parent bin: Protein translocation > chloroplast > inner envelope TIC translocation system
